Organism: Panicum hallii
Source: MapMan bin assignment (PLAZA 5.0)

Genes assigned to this bin (1):
- Pahal.7G305700

MapMan bin: Photosynthesis > photophosphorylation > chlororespiration > NADH dehydrogenase-like (NDH) complex > assembly and maintenance > assembly factor (CRR9)
Identifier: 1.1.8.1.6.10
Parent bin: Photosynthesis > photophosphorylation > chlororespiration > NADH dehydrogenase-like (NDH) complex > assembly and maintenance
